Hypericibacter-adhaerens (paromita98/RECONSTRUCTION-OF-GENOME-SCALE-METABOLIC-MODEL): syringetin biosynthesis
Organism: Hypericibacter adhaerens
6 reactions.

- H+ + O2 + NADPH + Naringenin => H2O + NADP + Eriodictyol in the cytosol. flavonoid,NADPH:oxygen oxidoreductase (3'-hydroxylating) (EC 1.14.14.82, 1.14.13.21), no gene assigned.
- H+ + O2 + NADPH + Aromadendrin => H2O + NADP + Taxifolin in the cytosol. flavonoid,NADPH:oxygen oxidoreductase (3'-hydroxylating) (EC 1.14.14.82, 1.14.13.21), no gene assigned.
- H+ + O2 + NADPH + Apigenin => H2O + NADP + Luteolin in the cytosol. flavonoid,NADPH:oxygen oxidoreductase (3'-hydroxylating) (EC 1.14.14.82, 1.14.13.21), no gene assigned.
- O2 + NADPH + Luteolin => H2O + NADP + Quercetin in the cytosol. flavonoid,NADPH:oxygen oxidoreductase (3'-hydroxylating) (EC 1.14.14.82, 1.14.13.21), no gene assigned.
- H+ + O2 + NADPH + Liquiritigenin => H2O + NADP + Butin in the cytosol. flavonoid,NADPH:oxygen oxidoreductase (3'-hydroxylating) (EC 1.14.14.82, 1.14.13.21), no gene assigned.
- H+ + O2 + NADPH + Garbanzol => H2O + NADP + Fustin in the cytosol. flavonoid,NADPH:oxygen oxidoreductase (3'-hydroxylating) (EC 1.14.14.82, 1.14.13.21), no gene assigned.